A KEGG organism pathway
Organism: Lodderomyces beijingensis (Eukaryotes > Fungi > Ascomycetes > Pichiomycetes)
Projected from a reference pathway through KEGG orthologs, so not all of it need apply to this organism.

Reaction sequence 1:
1) L-Glutamate => N-Acetyl-L-glutamate. Acetyl-CoA + L-Glutamate <=> CoA + N-Acetyl-L-glutamate (R00259, EC 2.3.1.1). Catalysed by amino-acid N-acetyltransferase: ARG2 (92207841); glutamate N-acetyltransferase / amino-acid N-acetyltransferase: ECM42 (92211085).
2) N-Acetyl-L-glutamate => N-Acetyl-L-glutamate 5-phosphate. ATP + N-Acetyl-L-glutamate <=> ADP + N-Acetyl-L-glutamate 5-phosphate (R02649, EC 2.7.2.8). Catalysed by N-acetyl-gamma-glutamyl-phosphate reductase / acetylglutamate kinase: ARG5,6 (92205617).
3) N-Acetyl-L-glutamate 5-phosphate => N-Acetyl-L-glutamate 5-semialdehyde. N-Acetyl-L-glutamate 5-semialdehyde + Orthophosphate + NADP+ <=> N-Acetyl-L-glutamate 5-phosphate + NADPH + H+ (R03443, EC 1.2.1.38). Catalysed by N-acetyl-gamma-glutamyl-phosphate reductase / acetylglutamate kinase: ARG5,6.
4) N-Acetyl-L-glutamate 5-semialdehyde => N-Acetylornithine. N-Acetylornithine + 2-Oxoglutarate <=> N-Acetyl-L-glutamate 5-semialdehyde + L-Glutamate (R02283, EC 2.6.1.11). Catalysed by acetylornithine aminotransferase: ARG8 (92210287).
5) N-Acetylornithine <=> L-Ornithine. N-Acetylornithine + L-Glutamate <=> L-Ornithine + N-Acetyl-L-glutamate (R02282, EC 2.3.1.35). Catalysed by glutamate N-acetyltransferase / amino-acid N-acetyltransferase: ECM42.

Reaction sequence 2:
1) Carbamoyl phosphate + L-Ornithine => L-Citrulline. Carbamoyl phosphate + L-Ornithine <=> Orthophosphate + L-Citrulline (R01398, EC 2.1.3.3). Catalysed by ornithine carbamoyltransferase: ARG3 (92209329).
2) L-Citrulline + L-Aspartate => N-(L-Arginino)succinate. ATP + L-Citrulline + L-Aspartate <=> AMP + Diphosphate + N-(L-Arginino)succinate (R01954, EC 6.3.4.5). Catalysed by argininosuccinate synthase: ARG1 (92205764).
3) N-(L-Arginino)succinate => L-Arginine + Fumarate. N-(L-Arginino)succinate <=> Fumarate + L-Arginine (R01086, EC 4.3.2.1). Catalysed by argininosuccinate lyase: ARG4 (92211288).

Reaction sequence 3 (genes listed for only part of it):
1) Ammonia => L-Glutamine. ATP + L-Glutamate + Ammonia <=> ADP + Orthophosphate + L-Glutamine (R00253, EC 6.3.1.2). Catalysed by glutamine synthetase: GLN1 (92206652).
2) L-Glutamine => Carbamoyl phosphate. 2 ATP + L-Glutamine + HCO3- + H2O <=> 2 ADP + Orthophosphate + L-Glutamate + Carbamoyl phosphate (R00575, EC 6.3.5.5). Catalysed by carbamoyl-phosphate synthase large subunit: CPA2 (92206111); carbamoyl-phosphate synthase small subunit: CPA1 (92210097); carbamoyl-phosphate synthase / aspartate carbamoyltransferase: URA2 (92206663).
3) Carbamoyl phosphate => L-Citrulline. Reaction R01398 (ARG3), as in step 1 of reaction sequence 2.
4) L-Citrulline => N-(L-Arginino)succinate. Reaction R01954 (ARG1), as in step 2 of reaction sequence 2.
5) N-(L-Arginino)succinate => L-Arginine. Reaction R01086 (ARG4), as in step 3 of reaction sequence 2.
6) L-Arginine => CO2 + Ammonia. Reaction R13308. No gene is listed for this step.

Further reactions:
L-Arginine => L-Ornithine + Urea. L-Arginine + H2O <=> L-Ornithine + Urea (R00551, EC 3.5.3.1). Catalysed by arginase: CAR1 (92210605).
L-Glutamate <=> Ammonia. L-Glutamate + NAD+ + H2O <=> 2-Oxoglutarate + Ammonia + NADH + H+ (R00243, EC 1.4.1.2). Catalysed by glutamate dehydrogenase: GDH2 (92207684).
L-Glutamate <=> Ammonia. L-Glutamate + NADP+ + H2O <=> 2-Oxoglutarate + Ammonia + NADPH + H+ (R00248, EC 1.4.1.4). Catalysed by glutamate dehydrogenase (NADP+): GDH3 (92210421).
L-Glutamine => Ammonia. L-Glutamine + H2O <=> L-Glutamate + Ammonia (R00256, EC 6.3.5.5). Catalysed by carbamoyl-phosphate synthase large subunit: CPA2; carbamoyl-phosphate synthase small subunit: CPA1; carbamoyl-phosphate synthase / aspartate carbamoyltransferase: URA2.
Urea <=> Urea-1-carboxylate. ATP + Urea + HCO3- <=> ADP + Orthophosphate + Urea-1-carboxylate (R00774, EC 6.3.4.6). Catalysed by urea carboxylase / allophanate hydrolase: DUR1,2 (92207816).
Urea-1-carboxylate => CO2. Urea-1-carboxylate + H2O <=> 2 CO2 + 2 Ammonia (R00005, EC 3.5.1.54). Catalysed by urea carboxylase / allophanate hydrolase: DUR1,2.
2-Oxoglutarate => L-Glutamate. L-Alanine + 2-Oxoglutarate <=> Pyruvate + L-Glutamate (R00258, EC 2.6.1.2). Catalysed by alanine transaminase: ALT1 (92208719).
2-Oxoglutarate => L-Glutamate. L-Aspartate + 2-Oxoglutarate <=> Oxaloacetate + L-Glutamate (R00355, EC 2.6.1.1). Catalysed by aspartate aminotransferase, cytoplasmic: AAT21 (92207031); aspartate aminotransferase, mitochondrial: AAT1 (92205674).

This pathway is Arginine biosynthesis - Lodderomyces beijingensis.
KEGG pathway lbg00220
Class: Metabolism > Amino acid metabolism

Modules complete in this genome:
Ornithine biosynthesis, glutamate => ornithine (M00028)
Arginine biosynthesis, ornithine => arginine (M00844)
